One subsystem of EMBL GEMs Granulicella rosea DSM 18704, a genome-scale metabolic model of Granulicella rosea DSM 18704: 6 reactions and 7 genes.
The model file names no subsystems; reactions are grouped by the subsystem or pathway that their identifiers have in BiGG, VMH, KEGG or MetaCyc, so a group may be only a fragment of its pathway.

1. Quinon:iron(III) oxidoreductase
   2 Fe3+ [extracellular space] + Ubiquinol [cytosol] -> 2 Fe2+ [extracellular space] + 2 H+ [extracellular space] + Ubiquinone [cytosol]

2. Flavodoxin : nadp reductase
   2 Flavodoxin reduced + H+ + NADH + 2 NADP+ <-> 2 Flavodoxin semi oxidized + NAD+ + 2 NADPH  (cytosol)

3. NADH dehydrogenase
   3 H+ [cytosol] + NADH [cytosol] + Ubiquinone [cytosol] -> NAD+ [cytosol] + 2 H+ [extracellular space] + Ubiquinol [cytosol]
   Genes: WP_089408047.1

4. Cytochrome-c oxidase (2 protons translocated) periplasm, EC 1.9.3.1
   4 H+ [cytosol] + 0.5 O2 [cytosol] + 2 Ferrocytochrome C [cytosol] -> H2O [cytosol] + 2 H+ [periplasm] + 2 Ferricytochrome c [cytosol]
   Genes: WP_089406775.1 and WP_089406776.1 and WP_089406777.1 and WP_089407488.1

5. Menaquinone cytochrome oxidoreductase (periplasmic) 3 proton translocated / 2e-
   H+ [cytosol] + Menaquinol 8 [cytosol] + 2 Ferricytochrome c [cytosol] -> Menaquinone 8 [cytosol] + 3 H+ [periplasm] + 2 Ferrocytochrome C [cytosol]

6. Hydrogenase (menaquinone8: 2 protons)
   2 H+ [cytosol] + H2 [cytosol] + Menaquinone 8 [cytosol] -> Menaquinol 8 [cytosol] + 2 H+ [extracellular space]
   Genes: WP_089408095.1 and WP_089408096.1

Subsystem: Energy Metabolism